EMBL GEMs Nostoc calcicola FACHB 389: Reactions with no subsystem
Organism: Nostoc calcicola FACHB 389
14 reactions and 12 genes.

reaction | equation | compartment | EC | gene rule | PMID
L-alanine dehydrogenase | H+ + NADH + Ammonium + Pyruvate => L-Alanine + H2O + NAD+ | cytosol | 1.4.1.1 | WP_073639570.1 | -
Biomass reaction | 0.000215957 10-Formyltetrahydrofolate + 0.497466 L-Alanine + 0.000215957 S-Adenosyl-L-methionine + 0.286451 L-Arginine + 0.233442 L-Asparagine + 0.233442 L-Aspartate + 52.4155 ATP + 0.00504062 Calcium + 0.00504062 Chloride + 0.000557809 CoA + 9.68419e-05 Co2+ + 0.129292 CTP + 0.000686609 Cu2+ + 0.0886878 L-Cysteine + 0.0253397 DATP + 0.0261638 DCTP + 0.0261638 DGTP + 0.0253397 DTTP + 0.000215957 FAD + 0.00650293 Fe2+ + 0.00756142 Fe3+ + 0.254849 L-Glutamine + 0.254849 L-Glutamate + 0.59329 Glycine + 0.208303 GTP + 47.0666 H2O + 0.0917461 L-Histidine + 0.281354 L-Isoleucine + 0.189029 Potassium + 0.436303 L-Leucine + 0.332324 L-Lysine + 0.148832 L-Methionine + 0.00840103 Magnesium + 0.000215957 5,10-Methylenetetrahydrofolate + 0.000669178 Mn2+ + 9.68419e-05 Menaquinol 8 + 0.00177318 NAD+ + 0.000432883 NADP+ + 0.179414 L-Phenylalanine + 0.214074 L-Proline + 0.000215957 Pyridoxal 5'-phosphate + 0.000215957 Riboflavin + 0.208977 L-Serine + 0.004201 Sulfate + 0.000215957 5,6,7,8-Tetrahydrofolate + 0.000215957 Thiamine diphosphate + 0.245675 L-Threonine + 0.0550478 L-Tryptophan + 0.133541 L-Tyrosine + 0.0968419 Undecaprenyl-diphospho-N-acetylmuramoyl-(N-acetylglucosamine)-L-ala-D-glu-meso-2,6-diaminopimeloyl-D-ala-D-ala + 0.139553 UTP + 0.409798 L-Valine + 0.000330231 Zinc => 52.2462 ADP + 52.2462 H+ + 52.242 Phosphate + 0.749462 Diphosphate | cytosol | - | - | -
Cysteine transaminase irreversible | L-Glutamate + Mercaptopyruvate => 2-Oxoglutarate + L-Cysteine | cytosol | 2.6.1.3 | - | -
Cysteine lyase (nadph) | L-Cysteine + H+ + NADPH => L-Alanine + Hydrogen sulfide + NADP+ | cytosol | - | WP_073641086.1 | -
Cystathionine b synthase | L-Homocysteine + L-Serine => H2O + L Cystathionine | cytosol | - | - | -
Cystathionine g lyase | H2O + L Cystathionine => 2-Oxobutanoate + L-Cysteine + Ammonium | cytosol | - | WP_073640135.1 | -
NAD(P)H-flavin oxidoreductase | Reduced FMN + NADP+ => FMN + H+ + NADPH | cytosol | 1.5.1.39 | WP_073644104.1 | -
Ferredoxin thioredoxin reductase | 2 H+ + Oxidized thioredoxin + 2 Reduced ferredoxin => Reduced thioredoxin + 2 Oxidized ferredoxin | cytosol | 1.8.7.2 | WP_073638678.1 | -
Glutaredoxin reductase | Glutaredoxin (oxidized) + 2 Reduced glutathione => Glutaredoxin (reduced) + Oxidized glutathione | cytosol | 1.8.4.2 | WP_073641168.1 or WP_073642854.1 | -
Glutathione peroxidase | Oxidized glutathione + 2 H2O <=> 2 Reduced glutathione + Hydrogen peroxide | extracellular space | - | WP_073639165.1 | -
Hydroxymethylglutaryl CoA synthase (ir) | Acetoacetyl-CoA + Acetyl-CoA + H2O => CoA + H+ + Hydroxymethylglutaryl CoA | cytosol | 2.3.3.10 | WP_073644961.1 | -
Acetohydroxy acid isomeroreductase | (S)-2-Acetolactate + H+ + NADPH => (R)-2,3-Dihydroxy-3-methylbutanoate + NADP+ | cytosol | 1.1.1.86 | WP_073639785.1 | -
Nicotinate phosphoribosyltransferase | Nicotinate D-ribonucleotide + Diphosphate <=> H+ + Nicotinate + 5-Phospho-alpha-D-ribose 1-diphosphate | cytosol | - | WP_073641519.1 | -
PPGKr | D-Glucose 6-phosphate + H2O => D-Glucose + Phosphate | cytosol | 3.1.3.9 | WP_073641805.1 | -

Genes: WP_073639570.1, WP_073641086.1, WP_073640135.1, WP_073644104.1, WP_073638678.1, WP_073641168.1, WP_073642854.1, WP_073639165.1, WP_073644961.1, WP_073639785.1, WP_073641519.1, WP_073641805.1